A KEGG organism pathway
Organism: Clostridium butyricum (Prokaryotes > Bacteria > Clostridia > Clostridium)
The steps and any description are KEGG's general ones. This genome's genes are matched to them by orthology.

[Reaction sequence 1]
1. D-Glucose 1-phosphate => dTDP-glucose. dTTP + D-Glucose 1-phosphate <=> Diphosphate + dTDP-glucose (R02328, EC 2.7.7.24). Catalysed by glucose-1-phosphate thymidylyltransferase: ATN24_16545, ATN24_12720.
2. dTDP-glucose => dTDP-4-oxo-6-deoxy-D-glucose. dTDP-glucose <=> dTDP-4-oxo-6-deoxy-D-glucose + H2O (R06513, EC 4.2.1.46). Catalysed by dTDP-glucose 4,6-dehydratase: ATN24_16535, ATN24_12705.
3. dTDP-4-oxo-6-deoxy-D-glucose <=> dTDP-4-dehydro-beta-L-rhamnose (R06514, EC 5.1.3.13). Catalysed by dTDP-4-dehydrorhamnose 3,5-epimerase: ATN24_16540, ATN24_12715.
4. dTDP-4-dehydro-beta-L-rhamnose => dTDP-L-rhamnose. dTDP-L-rhamnose + NADP+ <=> dTDP-4-dehydro-beta-L-rhamnose + NADPH + H+ (R02777, EC 1.1.1.133). Catalysed by dTDP-4-dehydrorhamnose reductase: ATN24_19745, ATN24_16525, ATN24_12710.

[Reaction sequence 2 (genes listed for only part of it)]
1. UDP-N-acetyl-alpha-D-glucosamine => UDP-N-acetyl-2-amino-2-deoxy-D-glucuronate. UDP-N-acetyl-alpha-D-glucosamine + 2 NAD+ + H2O <=> UDP-N-acetyl-2-amino-2-deoxy-D-glucuronate + 2 NADH + 2 H+ (R00421, EC 1.1.1.136). Catalysed by UDP-N-acetyl-D-glucosamine dehydrogenase: ATN24_00220.
2. UDP-N-acetyl-2-amino-2-deoxy-D-glucuronate => UDP-2-acetamido-2-deoxy-alpha-D-ribo-hex-3-uluronate. UDP-N-acetyl-2-amino-2-deoxy-D-glucuronate + NAD+ <=> UDP-2-acetamido-2-deoxy-alpha-D-ribo-hex-3-uluronate + NADH + H+ (R10140, EC 1.1.1.335). Catalysed by UDP-N-acetyl-2-amino-2-deoxyglucuronate dehydrogenase: ATN24_15725.
3. UDP-2-acetamido-2-deoxy-alpha-D-ribo-hex-3-uluronate => UDP-2-acetamido-3-amino-2,3-dideoxy-alpha-D-glucuronate. Reaction R10141. No gene is listed for this step.
4. UDP-2-acetamido-3-amino-2,3-dideoxy-alpha-D-glucuronate => UDP-2,3-diacetamido-2,3-dideoxy-alpha-D-glucuronate. Acetyl-CoA + UDP-2-acetamido-3-amino-2,3-dideoxy-alpha-D-glucuronate <=> CoA + UDP-2,3-diacetamido-2,3-dideoxy-alpha-D-glucuronate (R10100, EC 2.3.1.201). Catalysed by UDP-2-acetamido-3-amino-2,3-dideoxy-glucuronate N-acetyltransferase: ATN24_00225.
5. UDP-2,3-diacetamido-2,3-dideoxy-alpha-D-glucuronate <=> UDP-2,3-diacetamido-2,3-dideoxy-alpha-D-mannuronate (R09600, EC 5.1.3.23). Catalysed by UDP-GlcNAc3NAcA epimerase: ATN24_15745.

[Reaction sequence 3 (genes listed for only part of it)]
1. D-Glucose 1-phosphate <=> CDP-glucose. CTP + D-Glucose 1-phosphate <=> Diphosphate + CDP-glucose (R00956, EC 2.7.7.33). Catalysed by glucose-1-phosphate cytidylyltransferase: ATN24_04280.
2. CDP-glucose => CDP-4-dehydro-6-deoxy-D-glucose. CDP-glucose <=> CDP-4-dehydro-6-deoxy-D-glucose + H2O (R02426, EC 4.2.1.45). Catalysed by CDP-glucose 4,6-dehydratase: ATN24_04285.
3. CDP-4-dehydro-6-deoxy-D-glucose => CDP-4-dehydro-3,6-dideoxy-D-glucose. Reaction R03391 or R03392. No gene is listed for this step.
4. CDP-4-dehydro-3,6-dideoxy-D-glucose => CDP-abequose. Reaction R08711. No gene is listed for this step.

[Further reactions]
- UDP-glucose => UDP-glucuronate. UDP-glucose + H2O + 2 NAD+ <=> UDP-glucuronate + 2 NADH + 2 H+ (R00286, EC 1.1.1.22). Catalysed by UDPglucose 6-dehydrogenase: ATN24_12755.
- UDP-N-acetyl-alpha-D-glucosamine <=> UDP-N-acetyl-D-mannosamine (R00420, EC 5.1.3.14). Catalysed by UDP-N-acetylglucosamine 2-epimerase (non-hydrolysing): ATN24_16495, ATN24_03770.
- D-Mannose 1-phosphate <=> GDP-mannose. GTP + D-Mannose 1-phosphate <=> Diphosphate + GDP-mannose (R00885, EC 2.7.7.13). Catalysed by mannose-1-phosphate guanylyltransferase: ATN24_03080, ATN24_16360, ATN24_12750.
- N-Acetyl-alpha-D-glucosamine 1-phosphate => UDP-N-acetyl-alpha-D-glucosamine. UTP + N-Acetyl-alpha-D-glucosamine 1-phosphate <=> Diphosphate + UDP-N-acetyl-alpha-D-glucosamine (R00416, EC 2.7.7.23). Catalysed by bifunctional UDP-N-acetylglucosamine pyrophosphorylase / glucosamine-1-phosphate N-acetyltransferase: glmU (ATN24_01955).

[Other genes on the map]
- ATN24_16300: UDP-glucose 4-epimerase [K01784; EC 5.1.3.2]
- ATN24_14770: UDP-glucose 4-epimerase [K01784; EC 5.1.3.2]
- ATN24_15285: mannose-6-phosphate isomerase [K01809; EC 5.3.1.8]

This pathway is O-Antigen nucleotide sugar biosynthesis - Clostridium butyricum.
KEGG pathway cbut00541
Class: Metabolism > Glycan biosynthesis and metabolism

[Modules complete in this genome]
- dTDP-L-Rha biosynthesis, Glc-1P => dTDP-L-Rha (M00793)
